Pyridoxal 5'-phosphate salvage in Rosenbergiella nectarea

Class: Cofactor metabolism. Proteins placed by automatic annotation (unreviewed entries).

Sub-pathway: pyridoxal 5'-phosphate from pyridoxal
Step 1 of 1: pyridoxal kinase (EC 2.7.1.35). Genes: pdxY (SAMN05216522_103159, A0A1H9GCQ0)
  pyridoxal + ATP = pyridoxal 5'-phosphate + ADP + H(+) [RHEA:10224]

Sub-pathway: pyridoxal 5'-phosphate from pyridoxine 5'-phosphate
Step 1 of 1: pyridoxal 5'-phosphate synthase (EC 1.4.3.5). Genes: pdxH (SAMN05216522_103161, A0A1H9GCV4)
  pyridoxine 5'-phosphate + O2 = pyridoxal 5'-phosphate + H2O2 [RHEA:15149]
  pyridoxamine 5'-phosphate + O2 + H2O = pyridoxal 5'-phosphate + H2O2 + NH4(+) [RHEA:15817]
